NADH dehydrogenase in Leclercia adecarboxylata USDA-ARS-USMARC-60222

Genome GCF_001518835.1 (Gammaproteobacteria); 14 of 15 orthologous groups present.

- NuoB, NADH:ubiquinone oxidoreductase 20 kD subunit (chain B) or related Fe-S oxidoreductase (COG0377; EC 7.1.1.2): APT61_RS06835 (WP_032612787.1, 224 aa)
  a ubiquinone + NADH + 5 H(+)(in) = a ubiquinol + NAD(+) + 4 H(+)(out)
- NuoD, NADH:ubiquinone oxidoreductase 49 kD subunit (chain D) (COG0649; EC 7.1.1.2): APT61_RS06840 (WP_114144824.1, 600 aa)
  a ubiquinone + NADH + 5 H(+)(in) = a ubiquinol + NAD(+) + 4 H(+)(out)
- NuoK, NADH:ubiquinone oxidoreductase subunit 11 or 4L (chain K) (COG0713; EC 7.1.1.2): APT61_RS06875 (WP_032612773.1, 100 aa)
  a ubiquinone + NADH + 5 H(+)(in) = a ubiquinol + NAD(+) + 4 H(+)(out)
- NuoA, NADH:ubiquinone oxidoreductase subunit 3 (chain A) (COG0838; EC 7.1.1.2): APT61_RS06830 (WP_032612789.1, 146 aa)
  a ubiquinone + NADH + 5 H(+)(in) = a ubiquinol + NAD(+) + 4 H(+)(out)
- NuoJ, NADH:ubiquinone oxidoreductase subunit 6 (chain J) (COG0839; EC 7.1.1.2): APT61_RS06870 (WP_032612775.1, 184 aa)
  a ubiquinone + NADH + 5 H(+)(in) = a ubiquinol + NAD(+) + 4 H(+)(out)
- NuoC, NADH:ubiquinone oxidoreductase 27 kD subunit (chain C) (COG0852; EC 7.1.1.2): APT61_RS06840 (WP_114144824.1, 600 aa)
  a ubiquinone + NADH + 5 H(+)(in) = a ubiquinol + NAD(+) + 4 H(+)(out)
- NuoH, NADH:ubiquinone oxidoreductase subunit 1 (chain H) (COG1005; EC 7.1.1.2): APT61_RS06860 (WP_032612777.1, 325 aa)
  a ubiquinone + NADH + 5 H(+)(in) = a ubiquinol + NAD(+) + 4 H(+)(out)
- NuoN, NADH:ubiquinone oxidoreductase subunit 2 (chain N) (COG1007; EC 7.1.1.2): APT61_RS06890 (WP_032612766.1, 485 aa)
  a ubiquinone + NADH + 5 H(+)(in) = a ubiquinol + NAD(+) + 4 H(+)(out)
- NuoM, NADH:ubiquinone oxidoreductase subunit 4 (chain M) (COG1008; EC 7.1.1.2): APT61_RS06885 (WP_032612768.1, 509 aa)
  a ubiquinone + NADH + 5 H(+)(in) = a ubiquinol + NAD(+) + 4 H(+)(out)
- NuoL, Membrane H+-translocase/NADH:ubiquinone oxidoreductase subunit 5 (chain L)/Multisubunit Na+/H+ antiporter, MnhA subunit (COG1009; EC 7.1.1.2): APT61_RS06880 (WP_059307474.1, 613 aa)
  a ubiquinone + NADH + 5 H(+)(in) = a ubiquinol + NAD(+) + 4 H(+)(out)
- NuoG, NADH dehydrogenase/NADH:ubiquinone oxidoreductase 75 kD subunit (chain G) (COG1034; EC 7.1.1.2): APT61_RS06855 (WP_032612779.1, 908 aa)
  a ubiquinone + NADH + 5 H(+)(in) = a ubiquinol + NAD(+) + 4 H(+)(out)
- NuoI, Formate hydrogenlyase subunit 6/NADH:ubiquinone oxidoreductase 23 kD subunit (chain I) (COG1143; EC 7.1.1.2): APT61_RS05010 (WP_059307318.1, 181 aa), APT61_RS05820 (WP_032613169.1, 86 aa), APT61_RS06865 (WP_003861491.1, 180 aa), APT61_RS09965 (WP_059307763.1, 1174 aa), APT61_RS12745 (WP_082697339.1, 291 aa)
  a ubiquinone + NADH + 5 H(+)(in) = a ubiquinol + NAD(+) + 4 H(+)(out)
- NuoF, NADH:ubiquinone oxidoreductase, NADH-binding 51 kD subunit (chain F) (COG1894; EC 7.1.1.2): APT61_RS06850 (WP_032612781.1, 445 aa)
  a ubiquinone + NADH + 5 H(+)(in) = a ubiquinol + NAD(+) + 4 H(+)(out)
- NuoE, NADH:ubiquinone oxidoreductase 24 kD subunit (chain E) (COG1905; EC 7.1.1.2): APT61_RS06845 (WP_014071107.1, 166 aa)
  a ubiquinone + NADH + 5 H(+)(in) = a ubiquinol + NAD(+) + 4 H(+)(out)
Not found in this genome: NDUFA12 (COG3761)
